CMP-3-deoxy-D-manno-octulosonate biosynthesis in Pseudoselenomonas ruminis

Class: Nucleotide-sugar biosynthesis. Proteins placed by automatic annotation (unreviewed entries).

Sub-pathway: CMP-3-deoxy-D-manno-octulosonate from 3-deoxy-D-manno-octulosonate and CTP
Step 1 of 1: 3-deoxy-manno-octulosonate cytidylyltransferase (EC 2.7.7.38). Genes: kdsB (FZ040_04580, A0A5D6W6C3)
  3-deoxy-alpha-D-manno-oct-2-ulosonate + CTP = CMP-3-deoxy-beta-D-manno-octulosonate + diphosphate [RHEA:23448]
